Fatty acid beta-oxidation in Aquisalimonas asiatica

Class: Lipid metabolism. Proteins placed by automatic annotation (unreviewed entries).

Member: long-chain-acyl-CoA dehydrogenase (EC 1.3.8.8); medium-chain acyl-CoA dehydrogenase (EC 1.3.8.7). Genes: SAMN04488052_104364 (A0A1H8TPD1), SAMN04488052_10571 (A0A1H8TZT3)
  a long-chain 2,3-saturated fatty acyl-CoA + oxidized [electron-transfer flavoprotein] + H(+) = a long-chain (2E)-enoyl-CoA + reduced [electron-transfer flavoprotein] [RHEA:17721]
  a medium-chain 2,3-saturated fatty acyl-CoA + oxidized [electron-transfer flavoprotein] + H(+) = a medium-chain (2E)-enoyl-CoA + reduced [electron-transfer flavoprotein] [RHEA:14477]
Member: 3-hydroxyacyl-CoA dehydrogenase (EC 1.1.1.35). Genes: SAMN04488052_10178 (A0A1H8PPF9), SAMN04488052_101151 (A0A1H8PTK2), SAMN04488052_102194 (A0A1H8RQJ5), SAMN04488052_11616 (A0A1H8VUU6)
  a (3S)-3-hydroxyacyl-CoA + NAD(+) = a 3-oxoacyl-CoA + NADH + H(+) [RHEA:22432]
Other members. Genes: SAMN04488052_10623 (A0A1H8UBE4)
